Isopentenyl diphosphate biosynthesis via mevalonate pathway in Streptococcus uberis 0140J

Class: Isoprenoid biosynthesis. Proteins placed by automatic annotation (unreviewed entries).

Other members. Genes: mvaK1 (SUB0765, B9DU64), mvaK2 (SUB0767, B9DU66)
